A KEGG organism pathway
Organism: Pediococcus pentosaceus ATCC 25745 (Prokaryotes > Bacteria > Bacilli > Pediococcus)
The steps and any description are KEGG's general ones. This genome's genes are matched to them by orthology.

[Genes]
* PEPE_0469: Uracil-DNA glycosylase [K03648; EC 3.2.2.27]
* PEPE_0688: DNA polymerase I [K02335; EC 2.7.7.7]
* PEPE_0689: DNA-(apurinic or apyrimidinic site) lyase [K10563; EC 3.2.2.23, 4.2.99.18]
* PEPE_1111: Endonuclease IV [K01151; EC 3.1.21.2]
* PEPE_1130: exonuclease RecJ [K07462; EC 3.1.-.-]
* PEPE_1301: DNA-3-methyladenine glycosylase I [K01246; EC 3.2.2.20]
* PEPE_1612: NAD-dependent DNA ligase [K01972; EC 6.5.1.2]
* PEPE_1613: Exonuclease III [K01142; EC 3.1.11.2]
* PEPE_1836: DNA-3-methyladenine glycosylase I [K01246; EC 3.2.2.20]

The pathway described above: Base excision repair - Pediococcus pentosaceus ATCC 25745
KEGG pathway ppe03410
Class: Genetic Information Processing > Replication and repair

Base excision repair (BER) is the predominant DNA damage repair pathway for the processing of small base lesions, derived from oxidation and alkylation damages. BER is normally defined as DNA repair initiated by lesion-specific DNA glycosylases and completed by either of the two sub-pathways: short-patch BER where only one nucleotide is replaced and long-patch BER where 2-13 nucleotides are replaced. Each sub-pathway of BER relies on the formation of protein complexes that assemble at the site of the DNA lesion and facilitate repair in a coordinated fashion. This process of complex formation appears to provide an increase in specificity and efficiency to the BER pathway, thereby facilitating the maintenance of genome integrity by preventing the accumulation of highly toxic repair intermediates.
